S-adenosyl-L-methionine biosynthesis in Bremerella cremea

Class: Amino-acid biosynthesis. Proteins placed by automatic annotation (unreviewed entries).

Sub-pathway: S-adenosyl-L-methionine from L-methionine
Step 1 of 1: methionine adenosyltransferase (EC 2.5.1.6). Genes: metK (DTL42_11490, A0A368KT94)
  L-methionine + ATP + H2O = S-adenosyl-L-methionine + phosphate + diphosphate [RHEA:21080]
